# Vancomycin resistance - Rickettsia rickettsii Iowa
KEGG pathway rrj01502
Organism: Rickettsia rickettsii Iowa (Prokaryotes > Bacteria > Alphaproteobacteria > Rickettsia)
The steps and any description are KEGG's general ones. This genome's genes are matched to them by orthology.
Class: Human Diseases > Drug resistance: antimicrobial

Genes
RrIowa_0403: D-alanine--D-alanine ligase [K01921; EC 6.3.2.4]
RrIowa_0162: alanine racemase [K01775; EC 5.1.1.1]
RrIowa_1082: UDP-N-acetylmuramoyl-tripeptide--D-alanyl-D-alanine ligase [K01929; EC 6.3.2.10]
RrIowa_1081: phospho-N-acetylmuramoyl-pentapeptide-transferase [K01000; EC 2.7.8.13]
RrIowa_0668: UDP-N-acetylglucosamine--N-acetylmuramyl-(pentapeptide) pyrophosphoryl-undecaprenol N-acetylglucosamine transferase [K02563; EC 2.4.1.227]
